Pathway: Lysine degradation - Marinobacter psychrophilus
KEGG pathway mpq00310
Organism: Marinobacter psychrophilus (Prokaryotes > Bacteria > other Gammaproteobacteria > Marinobacter)
The steps and any description are KEGG's general ones. This genome's genes are matched to them by orthology.
Class: Metabolism > Amino acid metabolism

Lysine degradation, bacteria, L-lysine => glutarate => succinate/acetyl-CoA (module M00957, partly present):
1. L-Lysine => 5-Aminopentanamide. Reaction R00449. No gene is listed for this step.
2. 5-Aminopentanamide => 5-Aminopentanoate. Reaction R02273. No gene is listed for this step.
3. 5-Aminopentanoate <=> 5-Oxopentanoate. 5-Aminopentanoate + 2-Oxoglutarate <=> 5-Oxopentanoate + L-Glutamate (R02274, EC 2.6.1.48). Catalysed by 4-aminobutyrate aminotransferase / (S)-3-amino-2-methylpropionate transaminase / 5-aminovalerate transaminase: ABA45_00035, ABA45_01835.
4. 5-Oxopentanoate <=> Glutarate. 5-Oxopentanoate + NAD+ + H2O <=> Glutarate + NADH + H+ (R02401, EC 1.2.1.20). Catalysed by succinate-semialdehyde dehydrogenase / glutarate-semialdehyde dehydrogenase: gabD (ABA45_01495), ABA45_01750, gabD (ABA45_01840), ABA45_04715, gabD (ABA45_10590), ABA45_17010.
5. Glutarate + 2-Oxoglutarate => (S)-2-Hydroxyglutarate + Succinate. Reaction R12216. No gene is listed for this step.
6. (S)-2-Hydroxyglutarate => 2-Oxoglutarate. Reaction R12217. No gene is listed for this step.
7. From the product of step 4: Glutarate => Glutaryl-CoA. Glutarate + Succinyl-CoA <=> Glutaryl-CoA + Succinate (R13035, EC 2.8.3.-). Catalysed by glutaryl-CoA transferase: ABA45_01500.
8. Glutaryl-CoA => Crotonoyl-CoA. Glutaryl-CoA + Electron-transferring flavoprotein <=> Crotonoyl-CoA + Reduced electron-transferring flavoprotein + CO2 (R02488, EC 1.3.8.6). Catalysed by glutaryl-CoA dehydrogenase: ABA45_01505, ABA45_15055.
9. Crotonoyl-CoA => (S)-3-Hydroxybutanoyl-CoA. (S)-3-Hydroxybutanoyl-CoA <=> Crotonoyl-CoA + H2O (R03026, EC 4.2.1.17). Catalysed by enoyl-CoA hydratase: ABA45_15595; 3-hydroxyacyl-CoA dehydrogenase / enoyl-CoA hydratase / 3-hydroxybutyryl-CoA epimerase / enoyl-CoA isomerase: fadB (ABA45_08125).
10. (S)-3-Hydroxybutanoyl-CoA <=> Acetoacetyl-CoA. (S)-3-Hydroxybutanoyl-CoA + NAD+ <=> Acetoacetyl-CoA + NADH + H+ (R01975, EC 1.1.1.35). Catalysed by 3-hydroxyacyl-CoA dehydrogenase / enoyl-CoA hydratase / 3-hydroxybutyryl-CoA epimerase / enoyl-CoA isomerase: fadB.
11. Acetoacetyl-CoA => Acetyl-CoA. 2 Acetyl-CoA <=> CoA + Acetoacetyl-CoA (R00238, EC 2.3.1.9). Catalysed by acetyl-CoA C-acetyltransferase: ABA45_12120, ABA45_12640, ABA45_15265.

Further reactions:
L-Lysine <=> D-Lysine (R00460, EC 5.1.1.10). Catalysed by amino-acid racemase: ABA45_12180.
D-Lysine <=> 6-Amino-2-oxohexanoate (R13034). Catalysed by D-lysine oxidase: ABA45_01735.
2-Oxoadipate => (R)-2-Hydroxyglutarate. 2-Oxoadipate + Oxygen <=> (R)-2-Hydroxyglutarate + CO2 (R13011, EC 1.13.11.93). Catalysed by 2-oxoadipate dioxygenase/decarboxylase: ABA45_08665.
[Dihydrolipoyllysine-residue succinyltransferase] S-glutaryldihydrolipoyllysine => Glutaryl-CoA. Glutaryl-CoA + Enzyme N6-(dihydrolipoyl)lysine <=> CoA + [Dihydrolipoyllysine-residue succinyltransferase] S-glutaryldihydrolipoyllysine (R02571, EC 2.3.1.61). Catalysed by 2-oxoglutarate dehydrogenase E2 component (dihydrolipoamide succinyltransferase): ABA45_08175.
Enzyme N6-(dihydrolipoyl)lysine => Enzyme N6-(lipoyl)lysine. Enzyme N6-(dihydrolipoyl)lysine + NAD+ <=> Enzyme N6-(lipoyl)lysine + NADH + H+ (R07618, EC 1.8.1.4). Catalysed by dihydrolipoyl dehydrogenase: ABA45_08180, ABA45_16485.
Acetoacetate + Butanoyl-CoA => Acetoacetyl-CoA. Butanoyl-CoA + Acetoacetate <=> Butanoic acid + Acetoacetyl-CoA (R01365, EC 2.8.3.9). Catalysed by acetate CoA/acetoacetate CoA-transferase alpha subunit: ABA45_07425; acetate CoA/acetoacetate CoA-transferase beta subunit: ABA45_07430.
4-Trimethylammoniobutanal => 4-Trimethylammoniobutanoate. 4-Trimethylammoniobutanal + NAD+ + H2O <=> 4-Trimethylammoniobutanoate + NADH + H+ (R03283, EC 1.2.1.3). Catalysed by aldehyde dehydrogenase (NAD+): ABA45_14505.
